Hydroxycinnamic acid serotonin amides biosynthesis

Organism: Oryza rufipogon
Source: Plant Reactome R-ORU-1119344; GO: obsolete serotonin biosynthetic process from L-tryptophan (GO:0006587)

Inferred computationally, by protein orthology, from the curated rice pathway; names of forms and residue numbers follow that pathway's proteins.

Part of: Secondary metabolism

Steps (the source gives no order):

Reaction 1: Aromatic-L-amino-acid decarboxylase
L-Trp -> CO2 + tryptamine
Compartment: cytosol
Catalysed by: Tryptophan decarboxylase, aromatic-L-amino-acid decarboxylase activity (EC 4.1.1.28)
Where:
  L-Trp = L-tryptophan zwitterion
  Tryptophan decarboxylase = any of ORUFI08G02790, ORUFI05G23720, ORUFI01G35630, ORUFI10G08730, ORUFI10G09500, ORUFI08G02770, ORUFI07G12530
Leads on, in another pathway, to: Strictosidine synthase (in Secologanin and strictosidine biosynthesis); tryptamine+H2O+O2->ammonia+indole acetaldehyde+H2O2 (in IAA biosynthesis I); tryptamine+O2+NADPH->N-hydroxyl-tryptamine+H2O+NADP+ (in IAA biosynthesis I)

Reaction 2: serotonin+caffeoyl-CoA->H++caffeoylserotonin+coenzyme A
5HT + caffeoyl-CoA -> H+ + caffeoylserotonin + CoA-SH
Compartment: cytosol
Catalysed by: ORUFI03G03700, hydroxycinnamoyltransferase activity
Where:
  5HT = serotonin(1+)
  CoA-SH = coenzyme A(4-)

Reaction 3: feruloyl-CoA+serotonin->H++feruloylserotonin+coenzyme A
feruloyl-CoA + 5HT -> H+ + feruloylserotonin + CoA-SH
Compartment: cytosol
Where:
  feruloyl-CoA = trans-feruloyl-CoA

Reaction 4: 4-coumaroyl-CoA+serotonin->H++p-coumaroylserotonin+coenzyme A
4-coumaroyl-CoA + 5HT -> H+ + p-coumaroylserotonin + CoA-SH
Compartment: cytosol

Reaction 5: serotonin+(E)-cinnamoyl-CoA->H++cinnamoylserotonin+coenzyme A
5HT + (E)-cinnamoyl-CoA -> H+ + cinnamoylserotonin + CoA-SH
Compartment: cytosol

Genes (8): ORUFI01G35630, ORUFI03G03700, ORUFI05G23720, ORUFI07G12530, ORUFI08G02770, ORUFI08G02790, ORUFI10G08730, ORUFI10G09500